Fatty Acid Degradation in unclassified Clostridiales 5 (metagenomic species pangenome msp_1199)
Subsystem of Gut microbiome atlas model msp_1199, a genome-scale metabolic model of unclassified Clostridiales 5 (metagenomic species pangenome msp_1199). It holds 12 reactions.
The model file names no subsystems; reactions are grouped by the subsystem or pathway that their identifiers have in BiGG, VMH, KEGG or MetaCyc, so a group may be only a fragment of its pathway.

reaction | equation | compartment | EC | gene rule | PMID
Palmitoyl-CoA:oxygen 2-oxidoreductase | FADH2 + (2E)-Hexadecenoyl-CoA => FAD + Palmitoyl-CoA | cytosol | 1.3.3.6, 1.3.99.3, 1.3.99.13, 1.3.99.- | - | -
(S)-3-Hydroxybutanoyl-CoA:NAD+ oxidoreductase | NADH + H+ + Acetoacetyl-CoA => NAD + (S)-3-Hydroxybutyryl-CoA | cytosol | 1.1.1.35, 1.1.1.211 | - | -
(S)-3-Hydroxybutanoyl-CoA hydro-lyase | (S)-3-Hydroxybutyryl-CoA <=> H2O + Crotonyl-CoA | cytosol | 4.2.1.17 | - | -
Butanoyl-CoA:oxygen 2-oxidoreductase | Crotonyl-CoA + FADH2 => FAD + Butyryl-CoA | cytosol | 1.3.3.6, 1.3.99.2, 1.3.99.3, 1.3.99.- | - | -
(S)-3-Hydroxybutanoyl-CoA 3-epimerase | (S)-3-Hydroxybutyryl-CoA <=> (R)-3-Hydroxybutanoyl-CoA | cytosol | 5.1.2.3 | - | -
Octanoyl-CoA:oxygen 2-oxidoreductase | FADH2 + (2E)-Octenoyl-CoA => FAD + Octanoyl-CoA | cytosol | 1.3.3.6, 1.3.99.3, 1.3.99.13, 1.3.99.- | - | -
Lauroyl-CoA:(acceptor) 2,3-oxidoreductase | FADH2 + (2E)-Dodecenoyl-CoA => FAD + Lauroyl-CoA | cytosol | 1.3.3.6, 1.3.99.3, 1.3.99.13, 1.3.99.- | - | -
Tetradecanoyl-CoA:(acceptor) 2,3-oxidoreductase | FADH2 + (2E)-Tetradecenoyl-CoA => FAD + Myristoyl-CoA | cytosol | 1.3.3.6, 1.3.99.3, 1.3.99.13, 1.3.99.- | - | -
Hexanoyl-CoA:(acceptor) 2,3-oxidoreductase | FADH2 + (2E)-Hexenoyl-CoA => FAD + Hexanoyl-CoA | cytosol | 1.3.3.6, 1.3.99.2, 1.3.99.3, 1.3.99.13, 1.3.99.- | - | -
Decanoyl-CoA:(acceptor) 2,3-oxidoreductase | FADH2 + (2E)-Decenoyl-CoA => FAD + Decanoyl-CoA | cytosol | 1.3.3.6, 1.3.99.3, 1.3.99.13, 1.3.99.- | - | -
primary_alcohol:NAD+ oxidoreductase | NADH + H+ + RCHO => NAD + 1-Alcohol | cytosol | 1.1.1.1, 1.1.1.71 | - | -
Rubredoxin:NAD+ oxidoreductase | NAD + Reduced rubredoxin <=> NADH + H+ + Oxidized rubredoxin | cytosol | 1.18.1.1, 1.18.1.4 | - | -